oryzalexin A, B, and C biosynthesis

Organism: Rosa multiflora
Source: RmultifloraCyc enzyme list, placed on PMN pathways by enzyme name (computationally predicted pathway/genome database)

Identifier: PWY-7489
Pathway class: Terpenoid Phytoalexin Biosynthesis
Linked pathways: oryzalexin D -> oryzalexin D and E biosynthesis
Expected taxonomic range: Poaceae
Expected taxonomic range: Poaceae
References: PMID 20890488, 19662496, 20921179, 11935017, 11935018, 16381966, 17872948, 12005050, 21985968, 23795884, 17634747, 17480080

Summary (from the reference record of this pathway):
Oryzalexine such as oryzalexin A, oryzalexin B, oryzalexin C (this pathway) and oryzalexin D and oryzalexin E (see oryzalexin D and E biosynthesis) are inducible phytoalexins occurring in rice (Oryza sativa) which originate from geranylgeranyl diphosphate formed via the MEP-pathway (see superpathway of geranylgeranyl diphosphate biosynthesis II (via MEP)) [PMID 17634747]. They belong to the labdane-related diterpenoids [PMID 20890488] which have become an well researched subject because of the genetic clusters in rice which coordinate their biosyntheses [PMID 20921179] and are still considered a rare occurrence in the plant kingdom [PMID 19662496]. Oryzalexin A, oryzalexin B and oryzalexin C has been isolated from rice and shown to inhibit spore germination and germ tube growth of the blast fungus Pyricularia oryzae (now renamed to Magnaporthe grisea). Rice is one of the most important food plant in the world and the principal food crop in the lower-income countries which is mirrored in the extensive scientific literature, the sequencing of the genome of its two cultivars indica [PMID 11935017] and japonica [PMID 11935018] and the existence of curated databases involved in the annotation of genes, enzymes and pathways [PMID 16381966]. The oryzalexin A, B, and C biosynthesis pathway has been the subject of a PhD thesis which has not yet been published in peer reviewed journals and remains to be substantiated by the scientific community. However, the results are in line with published data [PMID 17872948, 12005050] and have been obtained by methods and materials used in other publications of the author (e.g. [PMID 21985968, 23795884]). The pathway describes the identification, purification, recombinant expression and biochemical characterization of oryzalexin synthases involved in the ketonization of oryzalexin D towards the formation of oryzalexin A, oryzalexin B and oryzalexin C. The enzymes in question have been codon optimized, N-terminally modified for bacterial expression and introduced to an modular metabolic engineered system in E. coli [PMID 17480080]. The three short chain dehydrogenase/reductases (SDR), i.e. MAS and its two paralogs MASL1 and MASL2 characterized in the study have the distinctive motifs typical for SDR's. MAS and MASL1 are also located in the gene cluster on chromosome 4 which coordinates the biosynthesis of momilactone A. MAS was shown to carry out the dehydrogenation of 3β-hydroxy-9β-pimara-7,15-diene-19,6β-olide at the 3-position yielding momilactone A as it has been shown before [PMID 17872948, 12005050] but was also able to catalyze the dehydrogenation of oryzalexin D and oryzalexin A at the 3-position yielding oryzalexin B and oryzalexin C, respectively. The same reactions are catalyzed by MASL1 indicating for the first time that genes (MAS, MASL1) of the momilactone biosynthetic gene cluster can act outside of a designated cluster. In contrary to MAS and MASL1 being restricted to the C3α-ketonization, MASL2 can carry out the hydroxyl oxidation at the C3α and C7β position of oryzalexin D yielding the respective ketone derivatives oryzalexin B and oryzalexin A. Moreover, MASL2 can further ketonize the 7β hydroxyl group of oryzalexin B and the 3α-hydroxyl group of oryzalexin A, in both cases forming oryzalexin C.

Reaction steps:
1. oryzalexin D + NAD(P)+ => oryzalexin B + NAD(P)H + H+ (EC 1.1.1.-; RXN-15466)
   enzyme: oryzalexin B synthase, encoded by RMU_SC0001428.1_G000025
2. oryzalexin B + NAD(P)+ => oryzalexin C + NAD(P)H + H+ (EC 1.1.1.-; RXN-15465)
   no enzyme is linked to this step in the database
3. oryzalexin D + NAD(P)+ => oryzalexin A + NAD(P)H + H+ (EC 1.1.1.-; RXN-15464)
   no enzyme is linked to this step in the database
4. oryzalexin A + NAD(P)+ => oryzalexin C + NAD(P)H + H+ (EC 1.1.1.-; RXN-15467)
   enzyme: oryzalexin C synthase, encoded by RMU_SC0001428.1_G000025

Genes (1): RMU_SC0001428.1_G000025
